A KEGG organism pathway
Organism: Ureaplasma urealyticum (Prokaryotes > Bacteria > Mycoplasmatota > Ureaplasma)
Genes are placed on KEGG's reference pathway by orthology. The organism may not use every step.

Genes
  ssb (UUR10_0644): single-strand binding protein [K03111]
  recO (UUR10_0563): DNA repair protein RecO [K03584]
  UUR10_0101: recombination protein RecR [K06187]
  recA (UUR10_0090): protein RecA [K03553]
  UUR10_0484: holliday junction ATP-dependent DNA helicase RuvA [K03550]
  ruvB (UUR10_0482): holliday junction DNA helicase RuvB [K03551; EC 5.6.2.4]
  UUR10_0042: divergent AAA domain family [K03655; EC 5.6.2.4]
  UUR10_0460: DNA polymerase III subunit alpha [K02337; EC 2.7.7.7]
  polC (UUR10_0420): DNA polymerase III, alpha subunit, Gram-positive type [K03763; EC 2.7.7.7]
  dnaN (UUR10_0085): DNA polymerase III, beta subunit [K02338; EC 2.7.7.7]
  UUR10_0099: DNA polymerase III subunits gamma and tau [K02343; EC 2.7.7.7]
  UUR10_0335: DNA polymerase III, delta subunit superfamily [K02340; EC 2.7.7.7]
  UUR10_0019: DNA polymerase III delta subunit [K02341; EC 2.7.7.7]

Name of this pathway: Homologous recombination - Ureaplasma urealyticum
KEGG pathway uue03440
Class: Genetic Information Processing > Replication and repair

Homologous recombination (HR) is essential for the accurate repair of DNA double-strand breaks (DSBs), potentially lethal lesions. HR takes place in the late S-G2 phase of the cell cycle and involves the generation of a single-stranded region of DNA, followed by strand invasion, formation of a Holliday junction, DNA synthesis using the intact strand as a template, branch migration and resolution. It is investigated that RecA/Rad51 family proteins play a central role. The breast cancer susceptibility protein Brca2 and the RecQ helicase BLM (Bloom syndrome mutated) are tumor suppressors that maintain genome integrity, at least in part, through HR.
